Momilactone biosynthesis

Organism: Eragrostis tef
Source: Plant Reactome R-ETE-1119308; GO: diterpene phytoalexin biosynthetic process (GO:0051502)

Inferred computationally, by protein orthology, from the curated rice pathway; names of forms and residue numbers follow that pathway's proteins.

Parent pathway: Secondary metabolism

Steps in order:

Step 1. 9beta-pimara-7,15-diene->3beta-Hydroxy-9beta-pimara-7,15-diene-19,6beta-olide
9beta-pimara-7,15-diene => 3beta-Hydroxy-9beta-pimara-7,15-diene-19,6beta-olide
Location: plastid stroma
Catalysed by: Homologues of cytochrome P450 (LOC_OS04G10160.1), aromatase activity (EC 1.14.14.14)
Where:
  Homologues of cytochrome P450 (LOC_OS04G10160.1) = any of Et_10A_000682, Et_8B_059202, Et_8A_056829, Et_10B_002828, Et_10A_000679
Followed by: step 2

Step 2. 3beta-Hydroxy-9beta-pimara-7,15-diene-19,6beta-olide->momilactone A
3beta-Hydroxy-9beta-pimara-7,15-diene-19,6beta-olide => momilactone A
Location: plastid stroma
Catalysed by: Et_8A_056826

Genes (6): Et_10A_000679, Et_10A_000682, Et_10B_002828, Et_8A_056826, Et_8A_056829, Et_8B_059202